Lactobacillus melliventris strain Hma8 (Tjmoutinho/Lactobacillus): Glyoxylate and dicarboxylate metabolism
Organism: Lactobacillus melliventris
4 reactions and 5 genes.
The model file names no subsystems; reactions are grouped by the subsystem or pathway that their identifiers have in BiGG, VMH, KEGG or MetaCyc, so a group may be only a fragment of its pathway.

reaction | equation | compartment | EC | gene rule | PMID
(R)-Glycerate:NAD+ oxidoreductase | NAD + Glycerate <=> NADH + H+ + Tartronate semialdehyde | cytosol | 1.1.1.60 | 1218507_._3_._peg_._264 or 1218507_._3_._peg_._264 | -
(R)-Glycerate:NADP+ oxidoreductase | NADP + Glycerate <=> NADPH + H+ + Tartronate semialdehyde | cytosol | 1.1.1.60 | 1218507_._3_._peg_._264 or 1218507_._3_._peg_._264 | -
4-hydroxy-2-oxoglutarate glyoxylate-lyase (pyruvate-forming) | 4-Hydroxy-2-oxoglutarate <=> Pyruvate + Glyoxalate | cytosol | 4.1.3.16, 4.1.3.42 | ((1218507_._3_._peg_._498 or 1218507_._3_._peg_._600) and (1218507_._3_._peg_._498 or 1218507_._3_._peg_._600)) or (1218507_._3_._peg_._498 or 1218507_._3_._peg_._600) | -
hydroxypyruvate carboxy-lyase (glycolaldehyde-forming) | H+ + Hydroxypyruvate <=> CO2 + Glycolaldehyde | cytosol | 4.1.1.40 | 1218507_._3_._peg_._1176 or 1218507_._3_._peg_._1802 | -